Vitamin B6 metabolism - Spirosoma linguale
KEGG pathway sli00750
Organism: Spirosoma linguale (Prokaryotes > Bacteria > Bacteroidota > Spirosoma)
Derived from the reference map by orthology, which does not show that the pathway is active here.
Class: Metabolism > Metabolism of cofactors and vitamins

Reactions
* 2-Oxo-3-hydroxy-4-phosphobutanoate <=> O-Phospho-4-hydroxy-L-threonine. O-Phospho-4-hydroxy-L-threonine + 2-Oxoglutarate <=> 2-Oxo-3-hydroxy-4-phosphobutanoate + L-Glutamate (R05085, EC 2.6.1.52). Catalysed by phosphoserine aminotransferase: Slin_2434.
* 3-Amino-2-oxopropyl phosphate => Pyridoxine phosphate. 3-Amino-2-oxopropyl phosphate + 1-Deoxy-D-xylulose 5-phosphate <=> Pyridoxine phosphate + Orthophosphate + 2 H2O (R05838, EC 2.6.99.2). Catalysed by pyridoxine 5-phosphate synthase: Slin_4990.
* Pyridoxine phosphate => Pyridoxal phosphate. Pyridoxine phosphate + Oxygen <=> Hydrogen peroxide + Pyridoxal phosphate (R00278, EC 1.4.3.5). Catalysed by pyridoxamine 5'-phosphate oxidase: Slin_1580, Slin_2893.
* O-Phospho-4-hydroxy-L-threonine => 4-Hydroxy-L-threonine. O-Phospho-4-hydroxy-L-threonine + H2O <=> 4-Hydroxy-L-threonine + Orthophosphate (R05086, EC 4.2.3.1). Catalysed by threonine synthase: Slin_5522.
* Pyridoxine <=> Pyridoxal. Pyridoxine + NADP+ <=> Pyridoxal + NADPH + H+ (R01708, EC 1.1.1.65). Catalysed by pyridoxine 4-dehydrogenase: Slin_4366, Slin_6541.
* Pyridoxine <=> Pyridoxal. Pyridoxine + Oxygen <=> Pyridoxal + Hydrogen peroxide (R01711, EC 1.4.3.5). Catalysed by pyridoxamine 5'-phosphate oxidase: Slin_1580, Slin_2893.
* Pyridoxamine phosphate => Pyridoxal phosphate. Pyridoxamine phosphate + H2O + Oxygen <=> Pyridoxal phosphate + Ammonia + Hydrogen peroxide (R00277, EC 1.4.3.5). Catalysed by pyridoxamine 5'-phosphate oxidase: Slin_1580, Slin_2893.
* Pyridoxamine <=> Pyridoxal. Pyridoxamine + H2O + Oxygen <=> Pyridoxal + Ammonia + Hydrogen peroxide (R01710, EC 1.4.3.5). Catalysed by pyridoxamine 5'-phosphate oxidase: Slin_1580, Slin_2893.
